A KEGG organism pathway
Organism: Chelonoidis abingdonii (Abingdon island giant tortoise) (Eukaryotes > Animals > Reptiles > Testudines)
The steps and any description are KEGG's general ones. This genome's genes are matched to them by orthology.

Interactions and regulation (reference wiring, genes placed by orthology):
* TNF activates TNFRSF1A.
* TNFRSF1A activates TRADD.
* TRADD binds TRAF2/TRAF5 and RIPK1.
* TRAF2/TRAF5 binds the complex of BIRC2/XIAP + RBCK1/SHARPIN.
* The complex of BIRC2/XIAP + RBCK1/SHARPIN inhibits RIPK1 by ubiquitination.
* TNFSF10 activates 116816362 [TNFRSF10A_B]/116836889 [TNFRSF10A_B].
* 116816362 [TNFRSF10A_B]/116836889 [TNFRSF10A_B] activates RIPK1.
* RBCK1/SHARPIN binds BIRC2/XIAP and SPATA2L/SPATA2.
* SPATA2L/SPATA2 activates CYLD/116815136 [CYLD]/116821537 [CYLD].
* CYLD/116815136 [CYLD]/116821537 [CYLD] activates RIPK1.
* RIPK1 activates RIPK3 by phosphorylation.
* RIPK3 activates CYBB.
* RIPK3 activates CAMK2B group (CAMK2B, CAMK2A, CAMK2G, CAMK2D), GLUD1/116830127 [GLUD1_2], GLUL/116816180 [glnA], PYGB/PYGL/PYGM and MLKL/116833177 [MLKL] by phosphorylation.
* RIPK3 indirectly activates Calcium cation.
* RIPK3 indirectly activates SMPD1 and MAPK8/MAPK10/MAPK9.
* CYBB activates CAMK2B group.
* CAMK2B group indirectly activates the complex of SLC25A5 group (SLC25A5, SLC25A6, SLC25A4, SLC25A31) + VDAC1/VDAC2/VDAC3 + PPID.
* MAPK8/MAPK10/MAPK9 indirectly inhibits FTH1 group (FTH1, FTL, 116820822 [FTH1], 116820826 [FTH1], 116820828 [FTH1], 116820829 [FTH1], 116820830 [FTH1], 116820831 [FTH1], 116820832 [FTH1]).
* Calcium cation activates PLA2G4A group (PLA2G4A, PLA2G4F, 116821992 [PLA2G4], 116832157 [PLA2G4], 116832805 [PLA2G4], 116832809 [PLA2G4], 116832821 [PLA2G4], 116832823 [PLA2G4], 116832824 [PLA2G4], 116832825 [PLA2G4], 116832826 [PLA2G4]) and CAPN11/CAPN1/CAPN2.
* MLKL/116833177 [MLKL] activates 116822739 [NLRP3].
* 116822739 [NLRP3] binds the complex of 116827477 [PYCARD] + 116818724 [CASP1].
* FADD binds CASP8/116836078 [CASP8].
* CASP8/116836078 [CASP8] inhibits CYLD/116815136 [CYLD]/116821537 [CYLD], RIPK1 and RIPK3.
* CFLAR inhibits CASP8/116836078 [CASP8].
* The complex of VDAC1/VDAC2/VDAC3 + PPID binds SLC25A5 group.
* FASLG activates FAS.
* IFNG group (IFNG, 116820753 [IFNA], 116824507 [IFNA], 116825810 [IFNA], 116825951 [IFNA], 116826477 [IFNA], 116826478 [IFNA], 116835077 [IFNA], 116835091 [IFNA], 116835092 [IFNA], 116835093 [IFNA], 116835094 [IFNA]) activates IFNAR1 group (IFNAR1, IFNAR2, IFNGR1, IFNGR2).
* IFNAR1 group activates JAK1 group (JAK1, JAK2, JAK3, TYK2).
* JAK1 group activates STAT1 group (STAT1, STAT2, STAT3, STAT4, STAT6, 116820372 [STAT5B]).
* STAT1 group induces expression of EIF2AK2 and RIPK1.
* RIPK1 indirectly inhibits SLC25A5 group.
* EIF2AK2 activates RIPK1.
* TLR4 activates TICAM2.
* TICAM2 activates TICAM1.
* TICAM1 activates RIPK3.
* IRF9 binds STAT1 group.
* USP21 activates RIPK1.
* SQSTM1 activates RIPK1.
* HSP90AB1/HSP90AA1 activates RIPK1 and RIPK3.
* ZBP1 activates RIPK3.
* TNFAIP3 inhibits RIPK3.
* PARP1 activates Calcium cation.
* CAPN11/CAPN1/CAPN2 activates BID.
* TLR3 activates TICAM1.
* HSP90AB1/HSP90AA1 activates MLKL/116833177 [MLKL].
* H2AZ1 group (H2AZ1, H2AX, MACROH2A1, MACROH2A2, 116817420 [H2A], 116826555 [H2A], 116826556 [H2A], 116826557 [H2A], 116826558 [H2A], 116827273 [H2A], 116827274 [H2A], 116827279 [H2A], 116828394 [H2A], 116830694 [H2A], 116832849 [H2A], 116832851 [H2A], 116834992 [H2A], 116834993 [H2A], 116834994 [H2A], 116834996 [H2A], 116835699 [H2A], 116836376 [H2A], 116837065 [H2A], 116837066 [H2A], 116837149 [H2A], 116838621 [H2A], 116839748 [H2A]) binds the complex of AIFM1 + PPIA.
* CHMP2A group (CHMP2A, CHMP2B, CHMP4B, CHMP4C, CHMP6, VPS4A, VPS4B, CHMP1A, CHMP1B, CHMP5, CHMP7, 116819679 [CHMP6]) binds MLKL/116833177 [MLKL].
* MLKL/116833177 [MLKL] activates TRPM7.
* 116818724 [CASP1] activates 116830711 [IL1B]/116830722 [IL1B].

Genes:
* GLUD1 (116825008): glutamate dehydrogenase 1, mitochondrial [K00261; EC 1.4.1.3]
* 116830127: glutamate dehydrogenase 1, mitochondrial-like isoform X1 [K00261; EC 1.4.1.3]
* 116820822: ferritin heavy chain A [K00522; EC 1.16.3.1]
* 116820826: ferritin heavy chain A-like [K00522; EC 1.16.3.1]
* 116820828: ferritin heavy chain A-like [K00522; EC 1.16.3.1]
* 116820829: ferritin heavy chain A-like [K00522; EC 1.16.3.1]
* 116820830: ferritin heavy chain A-like [K00522; EC 1.16.3.1]
* 116820831: ferritin heavy chain B-like [K00522; EC 1.16.3.1]
* 116820832: ferritin heavy chain A-like [K00522; EC 1.16.3.1]
* FTH1 (116824562): ferritin heavy chain [K00522; EC 1.16.3.1]
* FTL (116840088): LOW QUALITY PROTEIN: ferritin light chain [K00522; EC 1.16.3.1]
* PYGB (116819107): glycogen phosphorylase, brain form [K00688; EC 2.4.1.1]
* PYGL (116821979): glycogen phosphorylase, liver form isoform X1 [K00688; EC 2.4.1.1]
* PYGM (116835389): glycogen phosphorylase, muscle form [K00688; EC 2.4.1.1]
* CAPN11 (116819055): calpain-11 [K01367; EC 3.4.22.52]
* CAPN1 (116838779): calpain-1 catalytic subunit isoform X2 [K01367; EC 3.4.22.52]
* 116818724: caspase-1-like isoform X1 [K01370; EC 3.4.22.36]
* 116816180: glutamine synthetase [K01915; EC 6.3.1.2]
* GLUL (116818485): glutamine synthetase [K01915; EC 6.3.1.2]
* BCL2 (116832013): apoptosis regulator Bcl-2 isoform X1 [K02161]
* FADD (116822548): FAS-associated death domain protein [K02373]
* RIPK1 (116835506): receptor-interacting serine/threonine-protein kinase 1 isoform X1 [K02861; EC 2.7.11.1]
* TNF (116822853): tumor necrosis factor isoform X1 [K03156]
* TNFRSF1A (116820865): tumor necrosis factor receptor superfamily member 1A [K03158]
* TRADD (116827899): tumor necrosis factor receptor type 1-associated DEATH domain protein [K03171]
* TRAF2 (116832957): TNF receptor-associated factor 2 isoform X1 [K03173; EC 2.3.2.27]
* PPIA (116821380): peptidyl-prolyl cis-trans isomerase A [K03767; EC 5.2.1.8]
* CAPN2 (116825598): calpain-2 catalytic subunit [K03853; EC 3.4.22.53]
* HSP90AB1 (116819198): heat shock protein HSP 90-beta [K04079]
* HSP90AA1 (116823059): heat shock protein HSP 90-alpha [K04079]
* FASLG (116822232): tumor necrosis factor ligand superfamily member 6 isoform X1 [K04389]
* FAS (116818982): tumor necrosis factor receptor superfamily member 6 [K04390]
* CASP8 (116836075): caspase-8 isoform X2 [K04398; EC 3.4.22.61]
* 116836078: caspase-8-like isoform X1 [K04398; EC 3.4.22.61]
* MAPK8 (116834967): mitogen-activated protein kinase 8 isoform X1 [K04440; EC 2.7.11.24]
* MAPK10 (116836546): mitogen-activated protein kinase 10 isoform X1 [K04440; EC 2.7.11.24]
* MAPK9 (116837726): mitogen-activated protein kinase 9 isoform X1 [K04440; EC 2.7.11.24]
* JAK2 (116823393): tyrosine-protein kinase JAK2 [K04447; EC 2.7.10.2]
* CAMK2B (116815119): calcium/calmodulin-dependent protein kinase type II subunit beta isoform X1 [K04515; EC 2.7.11.17]
* CAMK2A (116819953): calcium/calmodulin-dependent protein kinase type II subunit alpha isoform X1 [K04515; EC 2.7.11.17]
* CAMK2G (116823615): calcium/calmodulin-dependent protein kinase type II subunit gamma isoform X1 [K04515; EC 2.7.11.17]
* CAMK2D (116825358): calcium/calmodulin-dependent protein kinase type II subunit delta isoform X1 [K04515; EC 2.7.11.17]
* 116830711: interleukin-1 beta-like [K04519]
* 116830722: interleukin-1 beta-like [K04519]
* IFNG (116823551): interferon gamma [K04687]
* STAT3 (116820371): signal transducer and activator of transcription 3 isoform X1 [K04692]
* IRF9 (116839039): interferon regulatory factor 9 [K04693]
* TNFSF10 (116826739): tumor necrosis factor ligand superfamily member 10 [K04721]
* 116816362: tumor necrosis factor receptor superfamily member 6-like [K04722]
* 116836889: tumor necrosis factor receptor superfamily member 10A-like [K04722]
* CFLAR (116836066): LOW QUALITY PROTEIN: CASP8 and FADD-like apoptosis regulator [K04724]
* XIAP (116830438): E3 ubiquitin-protein ligase XIAP isoform X1 [K04725; EC 2.3.2.27]
* BID (116830091): BH3 interacting domain death agonist [K04726]
* AIFM1 (116828049): apoptosis-inducing factor 1 [K04727; EC 1.-.-.-]
* TRPM7 (116830921): transient receptor potential cation channel subfamily M member 7 isoform X2 [K04982; EC 2.7.11.1]
* IFNAR1 (116829956): interferon alpha/beta receptor 1 isoform X1 [K05130]
* IFNAR2 (116820908): interferon alpha/beta receptor 2 isoform X1 [K05131]
* IFNGR1 (116818785): interferon gamma receptor 1 [K05132]
* IFNGR2 (116829957): LOW QUALITY PROTEIN: interferon gamma receptor 2 [K05133]
* TLR3 (116835913): toll-like receptor 3 [K05401]
* TICAM2 (116829976): TRIF-related adaptor molecule [K05409]
* 116820753: interferon beta-like [K05414]
* 116824507: interferon kappa-like [K05414]
* 116825810: interferon beta-like [K05414]
* 116825951: interferon tau-like [K05414]
* 116826477: interferon beta-like [K05414]
* 116826478: interferon beta-like [K05414]
* 116835077: interferon beta-like [K05414]
* 116835091: interferon beta-like [K05414]
* 116835092: interferon beta-like [K05414]
* 116835093: interferon epsilon-like [K05414]
* 116835094: interferon kappa-like [K05414]
* TICAM1 (116820836): toll-like receptor adapter molecule 1 [K05842]
* VDAC1 (116826638): voltage-dependent anion-selective channel protein 1 [K05862]
* SLC25A5 (116817183): ADP/ATP translocase 2 [K05863]
* SLC25A6 (116829677): solute carrier family 25 (mitochondrial adenine nucleotide translocator), member 4/5/6/31 [K05863]
* SLC25A4 (116836651): ADP/ATP translocase 1 [K05863]
* SLC25A31 (116839818): ADP/ATP translocase 4 [K05863]
* PPID (116838345): peptidyl-prolyl cis-trans isomerase D isoform X1 [K05864; EC 5.2.1.8]
* 116815136: LOW QUALITY PROTEIN: ubiquitin carboxyl-terminal hydrolase CYLD-like [K08601; EC 3.4.19.12]
* CYLD (116819595): ubiquitin carboxyl-terminal hydrolase CYLD isoform X1 [K08601; EC 3.4.19.12]
* 116821537: LOW QUALITY PROTEIN: ubiquitin carboxyl-terminal hydrolase CYLD-like [K08601; EC 3.4.19.12]
* RIPK3 (116839024): receptor-interacting serine/threonine-protein kinase 3 isoform X1 [K08847; EC 2.7.11.1]
* MLKL (116831664): mixed lineage kinase domain-like protein [K08849; EC 2.7.11.1]
* 116833177: mixed lineage kinase domain-like protein [K08849; EC 2.7.11.1]
* TRAF5 (116814984): TNF receptor-associated factor 5 isoform X1 [K09849]
* TLR4 (116835169): toll-like receptor 4 [K10160]
* RBCK1 (116816775): ranBP-type and C3HC4-type zinc finger-containing protein 1 isoform X1 [K10630; EC 2.3.2.31]
* SHARPIN (116825915): sharpin [K10630; EC 2.3.2.31]
* HMGB1 (116834088): high mobility group protein B1 [K10802]
* JAK1 (116824382): tyrosine-protein kinase JAK1 isoform X1 [K11217; EC 2.7.10.2]
* JAK3 (116833572): tyrosine-protein kinase JAK3 isoform X1 [K11218; EC 2.7.10.2]
* TYK2 (116831995): non-receptor tyrosine-protein kinase TYK2 isoform X2 [K11219; EC 2.7.10.2]
* STAT1 (116815204): signal transducer and activator of transcription 1-alpha/beta isoform X1 [K11220]
* STAT2 (116827740): LOW QUALITY PROTEIN: signal transducer and activator of transcription 2 [K11221]
* STAT4 (116815205): signal transducer and activator of transcription 4 isoform X1 [K11222]
* 116820372: signal transducer and activator of transcription 5B [K11224]
* STAT6 (116827809): signal transducer and activator of transcription 6 [K11225]
* H2AZ1 (116815030): histone H2A [K11251]
* 116817420: histone H2A [K11251]
* H2AX (116822333): histone H2A [K11251]
* MACROH2A1 (116826491): histone H2A [K11251]
* 116826555: histone H2A [K11251]
* 116826556: histone H2A [K11251]
* 116826557: histone H2A [K11251]
* 116826558: histone H2A [K11251]
* 116827273: histone H2A [K11251]
* 116827274: histone H2A [K11251]
* 116827279: histone H2A [K11251]
* 116828394: histone H2A [K11251]
* 116830694: histone H2A [K11251]
* 116832849: histone H2A [K11251]
* 116832851: histone H2A [K11251]
* MACROH2A2 (116833599): histone H2A [K11251]
* 116834992: histone H2A [K11251]
* 116834993: histone H2A [K11251]
* 116834994: histone H2A [K11251]
* 116834996: histone H2A [K11251]
* 116835699: histone H2A [K11251]
* 116836376: histone H2A [K11251]
* 116837065: histone H2A [K11251]
* 116837066: histone H2A [K11251]
* 116837149: histone H2A [K11251]
* 116838621: histone H2A [K11251]
* 116839748: histone H2A [K11251]
* TNFAIP3 (116818778): tumor necrosis factor alpha-induced protein 3 [K11859; EC 3.4.19.12]
* CHMP2A (116819915): charged multivesicular body protein 2a [K12191]
* CHMP2B (116820723): charged multivesicular body protein 2b [K12192]
* CHMP4B (116832529): charged multivesicular body protein 4b [K12194]
* 116819679: charged multivesicular body protein 6-like [K12195]
* CHMP6 (116834880): charged multivesicular body protein 6 [K12195]
* VPS4A (116819567): vacuolar protein sorting-associated protein 4A [K12196]
* VPS4B (116832015): vacuolar protein sorting-associated protein 4B isoform X1 [K12196]
* CHMP1A (116815664): charged multivesicular body protein 1a isoform X1 [K12197]
* CHMP1B (116834709): LOW QUALITY PROTEIN: charged multivesicular body protein 1b [K12197]
* CHMP5 (116816389): charged multivesicular body protein 5 [K12198]
* SMPD1 (116831339): sphingomyelin phosphodiesterase [K12350; EC 3.1.4.12]
* 116827477: apoptosis-associated speck-like protein containing a CARD [K12799]
* 116822739: NACHT, LRR and PYD domains-containing protein 3-like [K12800]
* ZBP1 (116826088): Z-DNA binding protein 1 [K12965]
* SQSTM1 (116820054): sequestosome-1 isoform X1 [K14381]
* VDAC2 (116834229): voltage-dependent anion-selective channel protein 2 [K15040]
* VDAC3 (116819036): voltage-dependent anion-selective channel protein 3 isoform X1 [K15041]
* CHMP7 (116836888): charged multivesicular body protein 7 isoform X1 [K15053]
* BIRC2 (116814900): baculoviral IAP repeat-containing protein 2 [K16060]
* EIF2AK2 (116820141): interferon-induced, double-stranded RNA-activated protein kinase isoform X1 [K16195; EC 2.7.11.1]
* 116821992: LOW QUALITY PROTEIN: cytosolic phospholipase A2 gamma-like [K16342; EC 3.1.1.4]
* PLA2G4A (116826610): cytosolic phospholipase A2 [K16342; EC 3.1.1.4]
* 116832157: cytosolic phospholipase A2 gamma-like [K16342; EC 3.1.1.4]
* PLA2G4F (116832803): cytosolic phospholipase A2 zeta [K16342; EC 3.1.1.4]
* 116832805: cytosolic phospholipase A2 epsilon-like isoform X1 [K16342; EC 3.1.1.4]
* 116832809: LOW QUALITY PROTEIN: cytosolic phospholipase A2 beta-like [K16342; EC 3.1.1.4]
* 116832821: LOW QUALITY PROTEIN: cytosolic phospholipase A2 zeta-like [K16342; EC 3.1.1.4]
* 116832823: cytosolic phospholipase A2 epsilon-like [K16342; EC 3.1.1.4]
* 116832824: cytosolic phospholipase A2 epsilon-like [K16342; EC 3.1.1.4]
* 116832825: LOW QUALITY PROTEIN: cytosolic phospholipase A2 epsilon-like [K16342; EC 3.1.1.4]
* 116832826: cytosolic phospholipase A2 epsilon-like [K16342; EC 3.1.1.4]
* 116823437: dynamin-1-like protein isoform X2 [K17065; EC 3.6.5.5]
* DNM1L (116823965): LOW QUALITY PROTEIN: dynamin-1-like protein [K17065; EC 3.6.5.5]
* SPATA2L (116815665): spermatogenesis-associated protein 2 [K17595]
* SPATA2 (116838660): spermatogenesis-associated protein 2 [K17595]
* CYBB (116819868): cytochrome b-245 heavy chain isoform X1 [K21421; EC 1.-.-.-]
* USP21 (116816124): ubiquitin carboxyl-terminal hydrolase 21 isoform X1 [K21634; EC 3.4.19.12]
* PARP1 (116816886): poly [ADP-ribose] polymerase 1 isoform X1 [K24070; EC 2.4.2.30]
* CHMP4C (116828747): charged multivesicular body protein 4c [K24782]

Name of this pathway: Necroptosis - Chelonoidis abingdonii (Abingdon island giant tortoise)
KEGG pathway cabi04217
Class: Cellular Processes > Cell growth and death

Necroptosis is a programmed form of necrosis. It can be initiated by different stimuli, such as tumor necrosis factor (TNF), TNF-related apoptosis-inducing ligand (TRAIL), Fas ligand (FasL), interferon (IFN), LPS, viral DNA or RNA, DNA-damage agent and requires the kinase activity of receptor-interacting protein 1 (RIPK1) and RIPK3. Its execution involves ROS generation, calcium overload, the opening of the mitochondrial permeability transition pore, mitochondrial fission, inflammatory response and chromatinolysis. Necroptosis participates in many pathogenesis of diseases, including neurological diseases, retinal disorders, acute kidney injury, inflammatory diseases and microbial infections.
